Two-component system - Billgrantia diversa
KEGG pathway hamc02020
Organism: Billgrantia diversa (Prokaryotes > Bacteria > other Gammaproteobacteria > Billgrantia)
The steps and any description are KEGG's general ones. This genome's genes are matched to them by orthology.
Class: Environmental Information Processing > Signal transduction

Two-component signal transduction systems enable bacteria to sense, respond, and adapt to changes in their environment or in their intracellular state. Each two-component system consists of a sensor protein-histidine kinase (HK) and a response regulator (RR). In the prototypical two-component pathway, the sensor HK phosphorylates its own conserved His residue in response to a signal(s) in the environment. Subsequently, the phosphoryl group of HK is transferred onto a specific Asp residue on the RR. The activated RR can then effect changes in cellular physiology, often by regulating gene expression. Two-component pathways thus often enable cells to sense and respond to stimuli by inducing changes in transcription.

Interactions and regulation (reference wiring, genes placed by orthology):
* Key: -> activation, -| inhibition, => induced expression, =| repressed expression, --- binding, -+- dissociation, ..> indirect effect, -/- lost interaction, ... state change.
* Orthophosphate is linked to phoR (relation type not given)
* phoR -> phoB (phosphorylation)
* Nitrate/Nitrite is linked to HNO52_01010 [narX] (relation type not given)
* HNO52_01010 [narX] -> narL (phosphorylation)
* narL => HNO52_01020 [narG]; narH; narJ; narI
* HNO52_17820 [rstB] -> HNO52_17825 [rstA] (phosphorylation)
* csrA => HNO52_08105 [barA]
* HNO52_08105 [barA] -> uvrY (phosphorylation)
* HNO52_15875 [baeS] -> HNO52_15880 [baeR] (phosphorylation)
* L-Noradrenaline/L-Adrenaline -> HNO52_05665 [qseC]/HNO52_15255 [qseC]
* HNO52_05665 [qseC]/HNO52_15255 [qseC] -> HNO52_05670 [qseB]/HNO52_15260 [qseB] (phosphorylation)
* HNO52_05670 [qseB]/HNO52_15260 [qseB] => HNO52_12280 [fliC]; HNO52_12075 [fliA]; motA/HNO52_12060 [motA]; flhD; flhC
* Potassium cation -> HNO52_06340 [kdpD]
* HNO52_06340 [kdpD] -> HNO52_06345 [kdpE] (phosphorylation)
* HNO52_03135 [tctE] -> HNO52_03130 [tctD]/HNO52_09040 [tctD] (phosphorylation)
* HNO52_03130 [tctD]/HNO52_09040 [tctD] => HNO52_01520 [tctA] group (HNO52_01520 [tctA], HNO52_03115 [tctA], HNO52_05325 [tctA], HNO52_05440 [tctA], HNO52_05460 [tctA], HNO52_07150 [tctA], HNO52_09060 [tctA], HNO52_18765 [tctA]); HNO52_01515 [tctB] group (HNO52_01515 [tctB], HNO52_03120 [tctB], HNO52_05320 [tctB], HNO52_05445 [tctB], HNO52_05465 [tctB], HNO52_09055 [tctB]); HNO52_01510 [tctC] group (HNO52_01510 [tctC], HNO52_03125 [tctC], HNO52_05315 [tctC], HNO52_05450 [tctC], HNO52_05470 [tctC], HNO52_07155 [tctC], HNO52_09050 [tctC])
* Nitrogen is linked to HNO52_01490 [glnL] (relation type not given)
* HNO52_01490 [glnL] -> ntrC (phosphorylation)
* ntrC => glnA group (glnA, HNO52_13550 [glnA], HNO52_13600 [glnA], HNO52_16420 [glnA])
* Succinate/(S)-Malate/L-Aspartate is linked to HNO52_01755 [dctB] (relation type not given)
* HNO52_01755 [dctB] -> HNO52_01750 [dctD] (phosphorylation)
* HNO52_13405 [rpoN] => HNO52_11700 [pilA]
* L-Noradrenaline/L-Adrenaline is linked to HNO52_05665 [qseC]/HNO52_15255 [qseC] (relation type not given)
* HNO52_05665 [qseC]/HNO52_15255 [qseC] -> HNO52_03080 [glrK] (indirect effect)
* HNO52_03080 [glrK] -> the complex of glrR + HNO52_13405 [rpoN] (phosphorylation)
* the complex of HNO52_12150 [cheA] + HNO52_12130 [aer] group (HNO52_12130 [aer], HNO52_12135 [aer], HNO52_15500 [aer], HNO52_08460 [tsr], HNO52_12115 [tsr], HNO52_12140 [tsr], HNO52_07570 [tar], HNO52_01820 [mcp], HNO52_04070 [mcp], HNO52_10085 [mcp], HNO52_12010 [mcp], HNO52_12290 [mcp], HNO52_13500 [mcp], HNO52_15830 [mcp], HNO52_20055 [mcp]) + HNO52_12145 [cheW] -> cheY; HNO52_12120 [cheB]/HNO52_11975 [cheBR] (phosphorylation)
* HNO52_12120 [cheB]/HNO52_11975 [cheBR] -| HNO52_12130 [aer] group (demethylation)
* HNO52_12125 [cheR]/HNO52_11975 [cheBR] -> HNO52_12130 [aer] group (methylation)
* HNO52_10655 [regB] -> HNO52_10660 [regA] (phosphorylation)
* HNO52_10660 [regA] => HNO52_04260 [CYC]/HNO52_18680 [CYC]; petA; HNO52_13290 [CYTB]; HNO52_13285 [CYC1]; ccoN; ccoO; HNO52_04405 [ccoQ]; ccoP; HNO52_09550 [cydA]/HNO52_19180 [cydA]; cydB; cydX
* flgM -| HNO52_12075 [fliA]

Genes:
* phoR (HNO52_20615): (GenBank) phosphate regulon sensor histidine kinase PhoR [K07636; EC 2.7.13.3]
* phoB (HNO52_20610): (GenBank) phosphate regulon transcriptional regulator PhoB [K07657]
* HNO52_01410: alkaline phosphatase [K01113; EC 3.1.3.1]
* HNO52_07550: phosphate-binding protein [K02040]
* HNO52_20645: phosphate ABC transporter substrate-binding protein [K02040]
* HNO52_17820: HAMP domain-containing protein [K07639; EC 2.7.13.3]
* HNO52_17825: response regulator [K07661]
* HNO52_08065: DegQ family serine endoprotease [K04771; EC 3.4.21.107]
* HNO52_15875: HAMP domain-containing protein [K07642; EC 2.7.13.3]
* HNO52_15880: response regulator [K07664]
* HNO52_05665: two-component sensor histidine kinase [K07645; EC 2.7.13.3]
* HNO52_15255: two-component sensor histidine kinase [K07645; EC 2.7.13.3]
* HNO52_05670: response regulator transcription factor [K07666]
* HNO52_15260: response regulator transcription factor [K07666]
* flhD (HNO52_12170): (GenBank) flagellar transcriptional regulator FlhD [K02403]
* flhC (HNO52_12165): (GenBank) flagellar transcriptional regulator FlhC [K02402]
* HNO52_12280: FliC/FljB family flagellin [K02406]
* HNO52_12075: RNA polymerase sigma factor FliA [K02405]
* HNO52_12060: chemotaxis protein MotA [K02556]
* motA (HNO52_12160): (GenBank) flagellar motor stator protein MotA [K02556]
* HNO52_06340: DUF4118 domain-containing protein [K07646; EC 2.7.13.3]
* HNO52_06345: response regulator transcription factor [K07667]
* HNO52_03135: sensor histidine kinase [K07649; EC 2.7.13.3]
* HNO52_03130: response regulator [K07774]
* HNO52_09040: response regulator transcription factor [K07774]
* HNO52_01520: tripartite tricarboxylate transporter permease [K07793]
* HNO52_03115: tripartite tricarboxylate transporter permease [K07793]
* HNO52_05325: tripartite tricarboxylate transporter permease [K07793]
* HNO52_05440: hypothetical protein [K07793]
* HNO52_05460: tripartite tricarboxylate transporter permease [K07793]
* HNO52_07150: tripartite tricarboxylate transporter permease [K07793]
* HNO52_09060: tripartite tricarboxylate transporter permease [K07793]
* HNO52_18765: C4-dicarboxylate ABC transporter permease [K07793]
* HNO52_01515: tripartite tricarboxylate transporter TctB family protein [K07794]
* HNO52_03120: tripartite tricarboxylate transporter TctB family protein [K07794]
* HNO52_05320: tripartite tricarboxylate transporter TctB family protein [K07794]
* HNO52_05445: tripartite tricarboxylate transporter TctB family protein [K07794]
* HNO52_05465: tripartite tricarboxylate transporter TctB family protein [K07794]
* HNO52_09055: tripartite tricarboxylate transporter TctB family protein [K07794]
* HNO52_01510: tripartite tricarboxylate transporter substrate binding protein [K07795]
* HNO52_03125: tripartite tricarboxylate transporter substrate binding protein [K07795]
* HNO52_05315: tripartite tricarboxylate transporter substrate binding protein [K07795]
* HNO52_05450: tripartite tricarboxylate transporter substrate binding protein [K07795]
* HNO52_05470: tripartite tricarboxylate transporter substrate binding protein [K07795]
* HNO52_07155: tripartite tricarboxylate transporter substrate binding protein [K07795]
* HNO52_09050: tripartite tricarboxylate transporter substrate binding protein [K07795]
* HNO52_10940: COX15/CtaA family protein [K02259; EC 1.17.99.9]
* dnaA (HNO52_00005): (GenBank) chromosomal replication initiator protein DnaA [K02313]
* HNO52_01205: ABC transporter ATP-binding protein [K11603; EC 7.2.2.5]
* HNO52_20315: M15 family metallopeptidase [K08641; EC 3.4.13.22]
* HNO52_02510: NAD-dependent malic enzyme [K00027; EC 1.1.1.38]
* HNO52_01010: HAMP domain-containing protein [K07673; EC 2.7.13.3]
* narL (HNO52_01005): (GenBank) two-component system response regulator NarL [K07684]
* HNO52_01020: nitrate reductase subunit alpha [K00370; EC 1.7.5.1, 1.7.99.-]
* narH (HNO52_01025): (GenBank) nitrate reductase subunit beta [K00371; EC 1.7.5.1, 1.7.99.-]
* narI (HNO52_01035): (GenBank) respiratory nitrate reductase subunit gamma [K00374; EC 1.7.5.1, 1.7.99.-]
* narJ (HNO52_01030): (GenBank) nitrate reductase molybdenum cofactor assembly chaperone [K00373]
* HNO52_08105: response regulator [K07678; EC 2.7.13.3]
* uvrY (HNO52_12480): (GenBank) UvrY/SirA/GacA family response regulator transcription factor [K07689]
* csrA (HNO52_02900): (GenBank) carbon storage regulator CsrA [K03563]
* cpaB (HNO52_07260): (GenBank) Flp pilus assembly protein CpaB [K02279]
* HNO52_07265: type II and III secretion system protein family protein [K02280]
* HNO52_07275: AAA family ATPase [K02282]
* HNO52_07280: CpaF family protein [K02283; EC 7.4.2.8]
* HNO52_07285: type II secretion system F family protein [K12510]
* HNO52_07290: type II secretion system F family protein [K12511]
* HNO52_02565: [protein-PII] uridylyltransferase [K00990; EC 2.7.7.59]
* HNO52_01490: PAS domain-containing protein [K07708; EC 2.7.13.3]
* ntrC (HNO52_01495): (GenBank) nitrogen regulation protein NR(I) [K07712]
* glnA (HNO52_01480): (GenBank) glutamate--ammonia ligase [K01915; EC 6.3.1.2]
* HNO52_13550: glutamine synthetase [K01915; EC 6.3.1.2]
* HNO52_13600: glutamine synthetase [K01915; EC 6.3.1.2]
* HNO52_16420: glutamine synthetase [K01915; EC 6.3.1.2]
* HNO52_19545: sigma-54-dependent Fis family transcriptional regulator [K07713]
* HNO52_07425: CoA transferase subunit A [K01034; EC 2.8.3.8, 2.8.3.9]
* HNO52_19190: short-chain fatty acid transporter [K02106]
* bktB (HNO52_01275): (GenBank) beta-ketothiolase BktB [K00626; EC 2.3.1.9]
* HNO52_07600: acetyl-CoA C-acetyltransferase [K00626; EC 2.3.1.9]
* HNO52_07630: acetyl-CoA C-acyltransferase [K00626; EC 2.3.1.9]
* HNO52_19575: acetyl-CoA C-acetyltransferase [K00626; EC 2.3.1.9]
* HNO52_01755: sensor histidine kinase [K10125; EC 2.7.13.3]
* HNO52_01750: sigma-54-dependent Fis family transcriptional regulator [K10126]
* HNO52_13405: RNA polymerase factor sigma-54 [K03092]
* HNO52_11700: prepilin-type N-terminal cleavage/methylation domain-containing protein [K02650]
* HNO52_03080: HAMP domain-containing histidine kinase [K07711; EC 2.7.13.3]
* glrR (HNO52_03090): (GenBank) two-component system response regulator GlrR [K07715]
* HNO52_12125: chemotaxis protein CheR [K00575; EC 2.1.1.80]
* HNO52_11975: PAS domain S-box protein [K13924; EC 2.1.1.80, 3.1.1.61]
* HNO52_01820: HAMP domain-containing protein [K03406]
* HNO52_04070: HAMP domain-containing protein [K03406]
* HNO52_10085: methyl-accepting chemotaxis protein [K03406]
* HNO52_12010: HAMP domain-containing protein [K03406]
* HNO52_12290: HAMP domain-containing protein [K03406]
* HNO52_13500: methyl-accepting chemotaxis protein [K03406]
* HNO52_15830: HAMP domain-containing protein [K03406]
* HNO52_20055: HAMP domain-containing protein [K03406]
* HNO52_08460: HAMP domain-containing protein [K05874]
* HNO52_12115: HAMP domain-containing protein [K05874]
* HNO52_12140: HAMP domain-containing protein [K05874]
* HNO52_07570: HAMP domain-containing protein [K05875]
* HNO52_12130: PAS domain-containing protein [K03776]
* HNO52_12135: PAS domain-containing protein [K03776]
* HNO52_15500: PAS domain-containing protein [K03776]
* HNO52_12145: chemotaxis protein CheW [K03408]
* HNO52_12150: chemotaxis protein CheA [K03407; EC 2.7.13.3]
* cheY (HNO52_12110): (GenBank) chemotaxis protein CheY [K03413]
* HNO52_12120: chemotaxis response regulator protein-glutamate methylesterase [K03412; EC 3.1.1.61, 3.5.1.44]
* HNO52_00190: TRAP transporter substrate-binding protein [K11688]
* HNO52_00280: TRAP transporter substrate-binding protein [K11688]
* HNO52_00380: TRAP transporter substrate-binding protein [K11688]
* dctP (HNO52_01095): (GenBank) TRAP transporter substrate-binding protein DctP [K11688]
* dctP (HNO52_02175): (GenBank) TRAP transporter substrate-binding protein DctP [K11688]
* HNO52_03530: DctP family TRAP transporter solute-binding subunit [K11688]
* dctP (HNO52_03710): (GenBank) TRAP transporter substrate-binding protein DctP [K11688]
* dctP (HNO52_03880): (GenBank) TRAP transporter substrate-binding protein DctP [K11688]
* HNO52_08400: TRAP transporter substrate-binding protein [K11688]
* HNO52_09700: DctP family TRAP transporter solute-binding subunit [K11688]
* HNO52_09945: TRAP transporter substrate-binding protein [K11688]
* dctP (HNO52_10650): (GenBank) TRAP transporter substrate-binding protein DctP [K11688]
* HNO52_11035: sialic acid TRAP transporter substrate-binding protein SiaP [K11688]
* dctP (HNO52_11085): (GenBank) TRAP transporter substrate-binding protein DctP [K11688]
* dctP (HNO52_11130): (GenBank) TRAP transporter substrate-binding protein DctP [K11688]
* HNO52_11315: TRAP transporter substrate-binding protein [K11688]
* HNO52_11485: TRAP transporter substrate-binding protein [K11688]
* dctP (HNO52_12225): (GenBank) TRAP transporter substrate-binding protein DctP [K11688]
* HNO52_16030: DctP family TRAP transporter solute-binding subunit [K11688]
* HNO52_16190: TRAP transporter substrate-binding protein [K11688]
* HNO52_16425: twin-arginine translocation signal domain-containing protein [K11688]
* dctP (HNO52_16630): (GenBank) TRAP transporter substrate-binding protein DctP [K11688]
* dctP (HNO52_16680): (GenBank) TRAP transporter substrate-binding protein DctP [K11688]
* HNO52_18800: TRAP transporter substrate-binding protein [K11688]
* HNO52_18820: TRAP transporter substrate-binding protein [K11688]
* dctP (HNO52_18865): (GenBank) TRAP transporter substrate-binding protein DctP [K11688]
* HNO52_18930: TRAP transporter substrate-binding protein [K11688]
* dctP (HNO52_19260): (GenBank) TRAP transporter substrate-binding protein DctP [K11688]
* dctP (HNO52_19925): (GenBank) TRAP transporter substrate-binding protein DctP [K11688]
* dctP (HNO52_20300): (GenBank) TRAP transporter substrate-binding protein DctP [K11688]
* HNO52_20655: TRAP transporter substrate-binding protein [K11688]
* HNO52_00195: TRAP transporter small permease [K11689]
* HNO52_00385: TRAP transporter small permease [K11689]
* HNO52_01100: TRAP transporter small permease [K11689]
* HNO52_02170: TRAP transporter small permease subunit [K11689]
* HNO52_03535: TRAP transporter small permease [K11689]
* HNO52_03715: TRAP transporter small permease subunit [K11689]
* HNO52_03885: TRAP transporter small permease subunit [K11689]
* HNO52_08405: TRAP transporter small permease [K11689]
* HNO52_09695: TRAP transporter small permease [K11689]
* HNO52_09940: TRAP transporter small permease [K11689]
* HNO52_11030: TRAP transporter small permease [K11689]
* HNO52_11125: TRAP transporter small permease [K11689]
* HNO52_11320: TRAP transporter small permease [K11689]
* HNO52_11490: TRAP transporter small permease [K11689]
* HNO52_12230: TRAP transporter small permease [K11689]
* HNO52_16025: TRAP transporter small permease [K11689]
* HNO52_16185: TRAP transporter small permease subunit [K11689]
* HNO52_16435: TRAP transporter small permease subunit [K11689]
* HNO52_16635: TRAP transporter small permease subunit [K11689]
* HNO52_16685: TRAP transporter small permease [K11689]
* HNO52_18795: TRAP transporter small permease subunit [K11689]
* HNO52_18860: TRAP transporter small permease [K11689]
* HNO52_19265: TRAP transporter small permease subunit [K11689]
* HNO52_19885: TRAP transporter small permease subunit [K11689]
* HNO52_19930: TRAP transporter small permease [K11689]
* HNO52_20305: TRAP transporter small permease [K11689]
* HNO52_00200: TRAP transporter large permease [K11690]
* HNO52_00390: TRAP transporter large permease [K11690]
* HNO52_01105: TRAP transporter large permease subunit [K11690]
* HNO52_02165: TRAP transporter large permease subunit [K11690]
* HNO52_03540: TRAP transporter large permease [K11690]
* HNO52_03720: TRAP transporter large permease [K11690]
* HNO52_03890: TRAP transporter large permease [K11690]
* HNO52_08410: TRAP transporter large permease [K11690]
* HNO52_09690: TRAP transporter large permease [K11690]
* HNO52_09935: TRAP transporter large permease subunit [K11690]
* HNO52_10645: TRAP transporter large permease subunit [K11690]
* HNO52_11025: TRAP transporter large permease [K11690]
* HNO52_11120: TRAP transporter large permease [K11690]
* HNO52_11325: TRAP transporter large permease [K11690]
* HNO52_11495: TRAP transporter large permease [K11690]
* HNO52_12235: TRAP transporter large permease [K11690]
* HNO52_16020: TRAP transporter large permease [K11690]
* HNO52_16180: TRAP transporter large permease [K11690]
* HNO52_16430: TRAP transporter large permease subunit [K11690]
* HNO52_16640: TRAP transporter large permease [K11690]
* HNO52_18790: TRAP transporter large permease [K11690]
* HNO52_18855: TRAP transporter large permease [K11690]
* HNO52_19270: TRAP transporter large permease subunit [K11690]
* HNO52_19890: TRAP transporter large permease subunit [K11690]
* HNO52_19935: TRAP transporter large permease [K11690]
* HNO52_20310: TRAP transporter large permease [K11690]
* ttrA (HNO52_16530): (GenBank) tetrathionate reductase subunit TtrA [K08357]
* HNO52_16520: 4Fe-4S dicluster domain-containing protein [K08358]
* nrfD (HNO52_16525): (GenBank) polysulfide reductase NrfD [K08359]
* glsB (HNO52_01530): (GenBank) glutaminase B [K01425; EC 3.5.1.2]
* HNO52_10655: HAMP domain-containing histidine kinase [K15011; EC 2.7.13.3]
* HNO52_10660: response regulator transcription factor [K15012]
* petA (HNO52_13295): (GenBank) ubiquinol-cytochrome c reductase iron-sulfur subunit [K00411; EC 7.1.1.8]
* HNO52_13290: cytochrome bc complex cytochrome b subunit [K00412]
* HNO52_13285: cytochrome c1 [K00413]
* HNO52_04260: cytochrome C biogenesis protein CcsA [K08738]
* HNO52_18680: hypothetical protein [K08738]
* ccoN (HNO52_04415): (GenBank) cytochrome-c oxidase, cbb3-type subunit I [K00404; EC 7.1.1.9]
* ccoO (HNO52_04410): (GenBank) cytochrome-c oxidase, cbb3-type subunit II [K00405]
* HNO52_04405: cbb3-type cytochrome c oxidase subunit 3 [K00407]
* ccoP (HNO52_04400): (GenBank) cytochrome-c oxidase, cbb3-type subunit III [K00406]
* HNO52_09550: cytochrome ubiquinol oxidase subunit I [K00425; EC 7.1.1.7]
* HNO52_19180: cytochrome bd-I ubiquinol oxidase subunit CydA [K00425; EC 7.1.1.7]
* cydB (HNO52_09555): (GenBank) cytochrome d ubiquinol oxidase subunit II [K00426; EC 7.1.1.7]
* cydB (HNO52_19175): (GenBank) cytochrome d ubiquinol oxidase subunit II [K00426; EC 7.1.1.7]
* cydX (HNO52_19170): (GenBank) cytochrome bd-I oxidase subunit CydX [K00424; EC 7.1.1.7]
* HNO52_15395: TolC family outer membrane protein [K12340]
* HNO52_10815: polysaccharide export protein Wza [K01991]
* HNO52_12790: polysaccharide export protein Wza [K01991]
* HNO52_07760: low molecular weight phosphotyrosine protein phosphatase [K25307; EC 3.1.3.48]
* HNO52_10810: low molecular weight phosphotyrosine protein phosphatase [K25307; EC 3.1.3.48]
* HNO52_12730: low molecular weight phosphotyrosine protein phosphatase [K25307; EC 3.1.3.48]
* HNO52_10805: polysaccharide biosynthesis tyrosine autokinase [K16692; EC 2.7.10.3]
* HNO52_12785: polysaccharide biosynthesis tyrosine autokinase [K16692; EC 2.7.10.3]
* HNO52_15955: hybrid sensor histidine kinase/response regulator [K20975; EC 2.7.13.3]
* flgM (HNO52_12440): (GenBank) flagellar biosynthesis anti-sigma factor FlgM [K02398]
